# Nitrogen metabolism - Ligilactobacillus saerimneri
KEGG pathway lsw00910
Organism: Ligilactobacillus saerimneri (Prokaryotes > Bacteria > Bacilli > Ligilactobacillus)
The steps and any description are KEGG's general ones. This genome's genes are matched to them by orthology.
Class: Metabolism > Energy metabolism

The biological process of the nitrogen cycle is a complex interplay among different microorganisms catalyzing different reactions, where nitrogen is found in various oxidation states ranging from +5 in nitrate to -3 in ammonia. The core nitrogen cycle involves four reduction pathways and two oxidation pathways. Nitrogen fixation is the process of reducing atmospheric molecular nitrogen to ammonia, a biologically useful reduced form incorporated into amino acids and other vital compounds. The ability of fixing atmospheric nitrogen by the nitrogenase enzyme complex is present in restricted prokaryotes (diazotrophs). The other reduction pathways are assimilatory nitrate reduction and dissimilatory nitrate reduction both for conversion to ammonia, and denitrification. Denitrification is a respiration in which nitrate or nitrite is reduced as a terminal electron acceptor under low oxygen or anoxic conditions, producing gaseous nitrogen compounds (N2, NO and N2O) to the atmosphere. The two oxidation pathways are nitrification and anaerobic ammonium oxidation (anammox). Nitrification is the oxidation of ammonia (NH3) with oxygen into nitrite followed by the oxidation of nitrite into nitrate. The first step is performed by ammonia-oxidizing microorganisms (e.g., Nitrosomonas and Nitrosococcus) and the second step by nitrite-oxidizing microorganisms (e.g., Nitrobacter). Anammox is a biochemical process of oxidizing ammonium (NH4+) into dinitrogen gas (N2) using nitrite as an electron acceptor. It occurs in the anammoxosome, a membrane bound compartment inside the cytoplasm, of anammox bacteria (e.g., Planctomycetes).

Reactions:
Ammonia => L-Glutamine. ATP + L-Glutamate + Ammonia <=> ADP + Orthophosphate + L-Glutamine (R00253, EC 6.3.1.2). Catalysed by glutamine synthetase: glnA (GTO87_03815), GTO87_06655.
L-Glutamate <=> Ammonia. L-Glutamate + NADP+ + H2O <=> 2-Oxoglutarate + Ammonia + NADPH + H+ (R00248, EC 1.4.1.4). Catalysed by glutamate dehydrogenase (NADP+): GTO87_08615.
